A KEGG organism pathway
Organism: Acidithiobacillus thiooxidans (Prokaryotes > Bacteria > other Pseudomonadota > Acidithiobacillus)
Derived from the reference map by orthology, which does not show that the pathway is active here.

Reactions:
D-Ribulose 1,5-bisphosphate => 2-Phosphoglycolate + 3-Phospho-D-glycerate. D-Ribulose 1,5-bisphosphate + Oxygen <=> 3-Phospho-D-glycerate + 2-Phosphoglycolate (R03140, EC 4.1.1.39). Catalysed by ribulose-bisphosphate carboxylase large chain: cbbM (GCD22_03334), cbbL1 (GCD22_02801).
2-Phosphoglycolate => Glycolate. 2-Phosphoglycolate + H2O <=> Glycolate + Orthophosphate (R01334, EC 3.1.3.18). Catalysed by phosphoglycolate phosphatase: gph (GCD22_02293).
Glycolate + Oxygen <=> Glyoxylate + Hydrogen peroxide (R00475, EC 1.1.3.15). Catalysed by glycolate dehydrogenase FAD-linked subunit: glcD (GCD22_00024); glycolate dehydrogenase FAD-binding subunit: glcE (GCD22_00025); glycolate dehydrogenase iron-sulfur subunit: glcF (GCD22_00026).
Glycine => L-Serine. 5,10-Methylenetetrahydrofolate + Glycine + H2O <=> Tetrahydrofolate + L-Serine (R00945, EC 2.1.2.1). Catalysed by glycine hydroxymethyltransferase: glyA (GCD22_00382).
Glycine => Ammonia. Glycine + Tetrahydrofolate + NAD+ <=> 5,10-Methylenetetrahydrofolate + Ammonia + CO2 + NADH + H+ (R01221, EC 1.4.1.27). Catalysed by glycine cleavage system P protein (glycine dehydrogenase) subunit 1: gcvPA (GCD22_01013); glycine cleavage system P protein (glycine dehydrogenase) subunit 2: gcvPB (GCD22_01014); dihydrolipoyl dehydrogenase: gor (GCD22_01300), acoL (GCD22_02070), pdhD (GCD22_00166); glycine cleavage system T protein (aminomethyltransferase): gcvT (GCD22_01011); glycine cleavage system H protein: gcvH3 (GCD22_02898), gcvH3 (GCD22_03144), gcvH3 (GCD22_02685), gcvH (GCD22_01012), gcvH2 (GCD22_01565), gcvH3 (GCD22_01473), gcvH5 (GCD22_03142).
Acetyl-CoA + Oxaloacetate <=> Citrate. Citrate + CoA <=> Acetyl-CoA + H2O + Oxaloacetate (R00351, EC 2.3.3.1, 2.3.3.5). Catalysed by citrate synthase: gltA (GCD22_00169).
Citrate <=> cis-Aconitate. Citrate <=> cis-Aconitate + H2O (R01325, EC 4.2.1.3). Catalysed by aconitate hydratase: aco2 (GCD22_00515).
cis-Aconitate <=> Isocitrate. Isocitrate <=> cis-Aconitate + H2O (R01900, EC 4.2.1.3). Catalysed by aconitate hydratase: aco2.
Glycolate => Glyoxylate. Glycolate + Acceptor <=> Glyoxylate + Reduced acceptor (R00476, EC 1.1.99.14). Catalysed by glycolate dehydrogenase FAD-linked subunit: glcD; glycolate dehydrogenase FAD-binding subunit: glcE; glycolate dehydrogenase iron-sulfur subunit: glcF.
L-Glutamate => L-Glutamine. ATP + L-Glutamate + Ammonia <=> ADP + Orthophosphate + L-Glutamine (R00253, EC 6.3.1.2). Catalysed by glutamine synthetase: glnA (GCD22_03274).
Acetate => Acetyl-CoA. ATP + Acetate + CoA <=> AMP + Diphosphate + Acetyl-CoA (R00235, EC 6.2.1.1). Catalysed by acetyl-CoA synthetase: acsA (GCD22_01400).

This pathway is Glyoxylate and dicarboxylate metabolism - Acidithiobacillus thiooxidans.
KEGG pathway atx00630
Class: Metabolism > Carbohydrate metabolism

Modules complete in this genome:
Glycine cleavage system (M00621)
